Pseudomonas_veronii_1YdBTEX2_SEED_model (auz107/DS_Lab): Synthesis and degradation of ketone bodies
Organism: Pseudomonas veronii 1YdBTEX2
3 reactions and 3 genes.
The model file names no subsystems; reactions are grouped by the subsystem or pathway that their identifiers have in BiGG, VMH, KEGG or MetaCyc, so a group may be only a fragment of its pathway.

1. (S)-3-Hydroxy-3-methylglutaryl-CoA acetoacetate-lyase (rxn00991_c0), EC 4.1.3.4
   HMG-CoA <=> Acetoacetate + Acetyl-CoA  (cytosol_0)
   Genes: kb|g.31903.CDS.3504

2. Succinyl-CoA:3-oxo-acid CoA-transferase (rxn00290_c0), EC 2.8.3.5
   Succinyl-CoA + Acetoacetate <=> Succinate + Acetoacetyl-CoA  (cytosol_0)
   Genes: kb|g.31903.CDS.2203

3. 3 Hydroxybutanoate NAD oxidoreductase (rxn00992_c0), EC 1.1.1.30
   NAD + (R)-3-Hydroxybutanoate <=> H+ + NADH + Acetoacetate  (cytosol_0)
   Genes: kb|g.31903.CDS.2476

Genes: kb|g.31903.CDS.2203, kb|g.31903.CDS.3504, kb|g.31903.CDS.2476